Pathway: Phenylalanine metabolism - Coraliomargarita algicola
KEGG pathway calg00360
Organism: Coraliomargarita algicola (Prokaryotes > Bacteria > Verrucomicrobiota > Coraliomargarita)
Derived from the reference map by orthology, which does not show that the pathway is active here.
Only part of this genome's gene assignments is listed here.
Class: Metabolism > Amino acid metabolism

Reactions
- Phenylpyruvate <=> L-Phenylalanine. L-Phenylalanine + 2-Oxoglutarate <=> Phenylpyruvate + L-Glutamate (R00694, EC 2.6.1.1). Catalysed by aspartate aminotransferase: SH580_09435.
